Organism: Humulus lupulus
Source: HopCyc enzyme list, placed on PMN pathways by enzyme name (computationally predicted pathway/genome database)

Reactions in order:
1. glycine + a tetrahydrofolate + NAD+ => a 5,10-methylenetetrahydrofolate + ammonium + CO2 + NADH (EC 1.4.1.27)
   enzyme: gcv system, encoded by 000928F.G3
2. glycine + a 5,10-methylenetetrahydrofolate + H2O <=> L-serine + a tetrahydrofolate (EC 2.1.2.1)
   enzyme: 5,10-methylenetetrahydrofolate:glycine hydroxymethyltransferase, encoded by 000928F.G6, 000272F.G15, 000746F.G40, 000291F.G11, 002238F.G8, 000324F.G34, 000075F.G31, 000272F.G16, 000324F.G33
3. L-serine => pyruvate + ammonium (EC 4.3.1.17)
   enzyme: L-serine deaminase, encoded by 001154F.G39, 001767F.G16, 001767F.G18

Genes (13): 000928F.G3, 000928F.G6, 000272F.G15, 000746F.G40, 000291F.G11, 002238F.G8, 000324F.G34, 000075F.G31, 000272F.G16, 000324F.G33, 001154F.G39, 001767F.G16, 001767F.G18

This is the pathway glycine degradation

Identifier: PWY0-1608
Pathway class: Glycine Degradation
Evidence in the reference record: experimental
